Alanine, aspartate and glutamate metabolism - Paramicrobacterium chengjingii
KEGG pathway mchn00250
Organism: Paramicrobacterium chengjingii (Prokaryotes > Bacteria > Actinomycetota > Paramicrobacterium)
Derived from the reference map by orthology, which does not show that the pathway is active here.
Class: Metabolism > Amino acid metabolism

GABA (gamma-Aminobutyrate) shunt (module M00027, partly present)
(1) L-Glutamate => 4-Aminobutanoate. Reaction R00261. No gene is listed for this step.
(2) 4-Aminobutanoate <=> Succinate semialdehyde. 4-Aminobutanoate + 2-Oxoglutarate <=> Succinate semialdehyde + L-Glutamate (R01648, EC 2.6.1.19). Catalysed by 4-aminobutyrate aminotransferase / (S)-3-amino-2-methylpropionate transaminase / 5-aminovalerate transaminase: gabT (HCR76_01735).
(3) Succinate semialdehyde => Succinate. Succinate semialdehyde + NAD+ + H2O <=> Succinate + NADH + H+ (R00713, EC 1.2.1.16). Catalysed by succinate-semialdehyde dehydrogenase / glutarate-semialdehyde dehydrogenase: HCR76_01740, HCR76_12275, HCR76_16165. Alternatively: Succinate semialdehyde + NADP+ + H2O <=> Succinate + NADPH + H+ (R00714, EC 1.2.1.16, 1.2.1.79). Catalysed by succinate-semialdehyde dehydrogenase / glutarate-semialdehyde dehydrogenase: HCR76_01740, HCR76_12275, HCR76_16165.

Further reactions
- L-Glutamate <=> Ammonia + 2-Oxoglutarate. L-Glutamate + NADP+ + H2O <=> 2-Oxoglutarate + Ammonia + NADPH + H+ (R00248, EC 1.4.1.13, 1.4.1.4). Catalysed by glutamate dehydrogenase (NADP+): gdhA (HCR76_02365); glutamate synthase (NADPH) large chain: gltB (HCR76_08150); glutamate synthase (NADPH) small chain: HCR76_08145.
- L-Glutamine + 2-Oxoglutarate => L-Glutamate. 2 L-Glutamate + NADP+ <=> L-Glutamine + 2-Oxoglutarate + NADPH + H+ (R00114, EC 1.4.1.13). Catalysed by glutamate synthase (NADPH) large chain: gltB; glutamate synthase (NADPH) small chain: HCR76_08145.
- L-Glutamate => L-Glutamine. ATP + L-Glutamate + Ammonia <=> ADP + Orthophosphate + L-Glutamine (R00253, EC 6.3.1.2). Catalysed by glutamine synthetase: glnA (HCR76_08625), glnA (HCR76_08635).
- L-Glutamine => Ammonia + L-Glutamate. L-Glutamine + H2O <=> L-Glutamate + Ammonia (R00256, EC 3.5.1.2, 6.3.5.5). Catalysed by glutaminase: glsA (HCR76_03670), glsA (HCR76_14370); carbamoyl-phosphate synthase large subunit: carB (HCR76_08250); carbamoyl-phosphate synthase small subunit: carA (HCR76_08255); phosphoribosylformylglycinamidine synthase subunit PurQ / glutaminase: purQ (HCR76_12890).
- L-Glutamine => Carbamoyl phosphate. 2 ATP + L-Glutamine + HCO3- + H2O <=> 2 ADP + Orthophosphate + L-Glutamate + Carbamoyl phosphate (R00575, EC 6.3.5.5). Catalysed by carbamoyl-phosphate synthase large subunit: carB; carbamoyl-phosphate synthase small subunit: carA.
- L-Glutamine => D-Glucosamine 6-phosphate. L-Glutamine + D-Fructose 6-phosphate <=> L-Glutamate + D-Glucosamine 6-phosphate (R00768, EC 2.6.1.16). Catalysed by glutamine---fructose-6-phosphate transaminase (isomerizing): glmS (HCR76_03680), HCR76_03750.
- L-Glutamine => 5-Phosphoribosylamine. 5-Phosphoribosylamine + Diphosphate + L-Glutamate <=> L-Glutamine + 5-Phospho-alpha-D-ribose 1-diphosphate + H2O (R01072, EC 2.4.2.14). Catalysed by amidophosphoribosyltransferase: purF (HCR76_12815).
- (S)-1-Pyrroline-5-carboxylate <=> L-Glutamate. (S)-1-Pyrroline-5-carboxylate + NAD+ + 2 H2O <=> L-Glutamate + NADH + H+ (R00707, EC 1.2.1.88). Catalysed by RHH-type transcriptional regulator, proline utilization regulon repressor / proline dehydrogenase / delta 1-pyrroline-5-carboxylate dehydrogenase: HCR76_00515, HCR76_01785.
- (S)-1-Pyrroline-5-carboxylate <=> L-Glutamate. (S)-1-Pyrroline-5-carboxylate + NADP+ + 2 H2O <=> L-Glutamate + NADPH + H+ (R00708, EC 1.2.1.88). Catalysed by RHH-type transcriptional regulator, proline utilization regulon repressor / proline dehydrogenase / delta 1-pyrroline-5-carboxylate dehydrogenase: HCR76_00515, HCR76_01785.
- Pyruvate => L-Alanine. L-Alanine + NAD+ + H2O <=> Pyruvate + Ammonia + NADH + H+ (R00396, EC 1.4.1.1). Catalysed by alanine dehydrogenase: ald (HCR76_10160).
- L-Alanine => Pyruvate. L-Alanine + Glyoxylate <=> Pyruvate + Glycine (R00369, EC 2.6.1.44). Catalysed by alanine-glyoxylate transaminase / serine-glyoxylate transaminase / serine-pyruvate transaminase: HCR76_00345.
- L-Aspartate <=> Oxaloacetate. L-Aspartate + 2-Oxoglutarate <=> Oxaloacetate + L-Glutamate (R00355, EC 2.6.1.1). Catalysed by aspartate aminotransferase: HCR76_02830.
- L-Aspartate => Oxaloacetate. L-Aspartate + H2O + Oxygen <=> Oxaloacetate + Ammonia + Hydrogen peroxide (R00357, EC 1.4.3.16). Catalysed by L-aspartate oxidase: nadB (HCR76_06065).
- L-Aspartate => Fumarate. L-Aspartate <=> Fumarate + Ammonia (R00490, EC 4.3.1.1). Catalysed by aspartate ammonia-lyase: HCR76_09885.
- L-Aspartate <=> D-Aspartate (R00491, EC 5.1.1.13). Catalysed by aspartate racemase: HCR76_05950.
- L-Aspartate => N6-(1,2-Dicarboxyethyl)-AMP. GTP + IMP + L-Aspartate <=> GDP + Orthophosphate + N6-(1,2-Dicarboxyethyl)-AMP (R01135, EC 6.3.4.4). Catalysed by adenylosuccinate synthase: HCR76_13025.
- N6-(1,2-Dicarboxyethyl)-AMP => Fumarate. N6-(1,2-Dicarboxyethyl)-AMP <=> Fumarate + AMP (R01083, EC 4.3.2.2). Catalysed by adenylosuccinate lyase: purB (HCR76_13710).
- L-Aspartate => N-Carbamoyl-L-aspartate. Carbamoyl phosphate + L-Aspartate <=> Orthophosphate + N-Carbamoyl-L-aspartate (R01397, EC 2.1.3.2). Catalysed by aspartate carbamoyltransferase catalytic subunit: HCR76_08270.
- L-Aspartate => N-(L-Arginino)succinate. ATP + L-Citrulline + L-Aspartate <=> AMP + Diphosphate + N-(L-Arginino)succinate (R01954, EC 6.3.4.5). Catalysed by argininosuccinate synthase: argG (HCR76_13035).
- N-(L-Arginino)succinate => Fumarate. N-(L-Arginino)succinate <=> Fumarate + L-Arginine (R01086, EC 4.3.2.1). Catalysed by argininosuccinate lyase: argH (HCR76_09530).
